Pathway: beta-Alanine metabolism - Helicobacter heilmannii
KEGG pathway hhm00410
Organism: Helicobacter heilmannii (Prokaryotes > Bacteria > Campylobacterota > Helicobacter)
The steps and any description are KEGG's general ones. This genome's genes are matched to them by orthology.
Class: Metabolism > Metabolism of other amino acids

[Reactions]
  beta-Alanine <=> 3-Oxopropanoate. beta-Alanine + 2-Oxoglutarate <=> 3-Oxopropanoate + L-Glutamate (R00908, EC 2.6.1.19). Catalysed by 4-aminobutyrate aminotransferase: BN341_13580.
  L-Aspartate => beta-Alanine. L-Aspartate <=> beta-Alanine + CO2 (R00489, EC 4.1.1.11, 4.1.1.15). Catalysed by aspartate 1-decarboxylase: BN341_16030; glutamate decarboxylase: BN341_12330.
